L-kynurenine degradation in Flavobacterium tibetense

Class: Amino-acid degradation. Proteins placed by automatic annotation (unreviewed entries).

Sub-pathway: L-alanine and anthranilate from L-kynurenine
Step 1 of 1: kynureninase (EC 3.7.1.3). Genes: kynU (DPN68_07235, A0A365P1U7)
  3-hydroxy-L-kynurenine + H2O = 3-hydroxyanthranilate + L-alanine + H(+) [RHEA:25143]
  L-kynurenine + H2O = anthranilate + L-alanine + H(+) [RHEA:16813]
